D-ribose degradation in Ferrimonas sediminicola

Class: Carbohydrate metabolism. Proteins placed by automatic annotation (unreviewed entries).

Sub-pathway: D-ribose 5-phosphate from beta-D-ribopyranose
Step 2 of 2: ribokinase (EC 2.7.1.15). Genes: rbsK (FCL40_13440, A0A4U1BB63)
  D-ribose + ATP = D-ribose 5-phosphate + ADP + H(+) [RHEA:13697]
